# Pentose and glucuronate interconversions - Streptococcus ilei I-P16
KEGG pathway sip00040
Organism: Streptococcus ilei I-P16 (Prokaryotes > Bacteria > Bacilli > Streptococcus)
Derived from the reference map by orthology, which does not show that the pathway is active here.
Class: Metabolism > Carbohydrate metabolism

## Reactions
* D-Glucose 1-phosphate => UDP-glucose. UTP + D-Glucose 1-phosphate <=> Diphosphate + UDP-glucose (R00289, EC 2.7.7.9). Catalysed by UTP--glucose-1-phosphate uridylyltransferase: N597_08375.
* D-Ribulose 5-phosphate <=> D-Xylulose 5-phosphate (R01529, EC 5.1.3.1). Catalysed by ribulose-phosphate 3-epimerase: N597_08135.
* D-Ribitol 5-phosphate <=> D-Ribulose 5-phosphate. D-Ribitol 5-phosphate + NADP+ <=> D-Ribulose 5-phosphate + NADPH + H+ (R01525, EC 1.1.1.405). Catalysed by ribitol-5-phosphate 2-dehydrogenase (NADP+): N597_08675.
* D-Ribitol 5-phosphate <=> CDP-ribitol. CTP + D-Ribitol 5-phosphate <=> Diphosphate + CDP-ribitol (R02921, EC 2.7.7.40). Catalysed by D-ribitol-5-phosphate cytidylyltransferase: N597_08680.

## Compounds on the reference map, across all species
Pyruvate; 2-Oxoglutarate; UDP-glucose; D-Glucose 1-phosphate; Glycerone phosphate; Glycerol; UDP-glucuronate; D-Xylose; D-Glucuronate; D-Ribulose 5-phosphate; 2-Dehydro-3-deoxy-D-gluconate; D-Arabinose; D-Xylulose 5-phosphate; L-Arabinose; Glycolaldehyde; D-Ribulose; D-Xylulose; L-Xylulose; D-Galacturonate; Xylitol; 2,5-Dioxopentanoate; Pectate; Ribitol; D-Lyxose; D-Xylonate; L-Ribulose; D-Mannonate; L-Arabitol; D-Tagaturonate; 3-Dehydro-L-gulonate; Pectin; CDP-ribitol; L-Gulonate; D-Altronate; D-Fructuronate; D-Ribitol 5-phosphate; L-Ribulose 5-phosphate; L-Lyxose; D-Arabitol; D-Xylonolactone; Digalacturonate; L-Glyceraldehyde; D-Xylono-1,4-lactone; beta-D-Glucuronoside; L-Xylulose 5-phosphate; 2-Dehydro-3-deoxy-D-xylonate; 5-Dehydro-4-deoxy-D-glucuronate; (4S)-4,6-Dihydroxy-2,5-dioxohexanoate; (4R,5S)-4,5,6-Trihydroxy-2,3-dioxohexanoate; D-Glucuronate 1-phosphate; L-Xylonate; L-Lyxonate; 4-(4-Deoxy-alpha-D-gluc-4-enuronosyl)-D-galacturonate; L-Xylulose 1-phosphate; 3-Dehydro-L-gulonate 6-phosphate; L-Galactonate; 2-Dehydro-3-deoxy-L-galactonate; D-Ribulose 1-phosphate; 4-Deoxy-L-threo-hex-4-enopyranuronate

## Related pathways
* Glycolysis / Gluconeogenesis; Citrate cycle (TCA cycle); Pentose phosphate pathway; Galactose metabolism; Starch and sucrose metabolism; Amino sugar and nucleotide sugar metabolism; Glycerolipid metabolism; Inositol phosphate metabolism; Riboflavin metabolism
